MapMan bin: RNA processing > RNA modification > tRNA maturation > tRNA methylation > TRM7-TRM732/TRM734 tRNA cytidine/guanine-methyltransferase complex > component TRM732
Species: Spirodela polyrhiza
Database: MapMan bin assignment (MapMan store resource 545)
Identifier: 16.2.4.12.2.2
Parent bin: RNA processing > RNA modification > tRNA maturation > tRNA methylation > TRM7-TRM732/TRM734 tRNA cytidine/guanine-methyltransferase complex

Genes assigned to this bin (1):
- spipo15g0001300
